Mannan Metabolism in Sphaerochaeta pleomorpha str Grapes
Subsystem of EMBL GEMs Sphaerochaeta pleomorpha str Grapes, a genome-scale metabolic model of Sphaerochaeta pleomorpha str Grapes. It holds 3 reactions and 1 gene.
The model file names no subsystems; reactions are grouped by the subsystem or pathway that their identifiers have in BiGG, VMH, KEGG or MetaCyc, so a group may be only a fragment of its pathway.

reaction | equation | compartment | EC | gene rule | PMID
Mannase | H2O + Mannotetraose => D-Mannose + Mannotriose (beta-1,4) | cytosol | - | WP_014271834.1 | -
Mannase | H2O + Mannotriose (beta-1,4) => D-Mannose + Mannobiose (beta-1,4) | cytosol | - | WP_014271834.1 | -
Mannase | H2O + Mannobiose (beta-1,4) => 2 D-Mannose | cytosol | - | WP_014271834.1 | -